Organism: Roseococcus suduntuyensis. Proteins placed by automatic annotation (unreviewed entries).

Sub-pathway: heme O from protoheme
Step 1 of 1: heme o synthase (EC 2.5.1.141). Genes: ctaB (GGQ83_000602, A0A840A9I4)
  heme b + (2E,6E)-farnesyl diphosphate + H2O = Fe(II)-heme o + diphosphate [RHEA:28070]

Pathway: heme O biosynthesis (porphyrin-containing compound metabolism) in Roseococcus suduntuyensis.
